Alanine and Aspartate Metabolism in Pseudoalteromonas espejiana ATCC 29659
Subsystem of EMBL GEMs Pseudoalteromonas espejiana ATCC 29659, a genome-scale metabolic model of Pseudoalteromonas espejiana ATCC 29659. It holds 8 reactions and 10 genes.
The model file names no subsystems; reactions are grouped by the subsystem or pathway that their identifiers have in BiGG, VMH, KEGG or MetaCyc, so a group may be only a fragment of its pathway.

1. Alanine racemase (ALAR), EC 5.1.1.1
   L-Alanine <=> D-Alanine  (cytosol)
   Genes: WP_089346786.1

2. L-alanine transaminase (ALATA_L), EC 2.6.1.2
   2-Oxoglutarate + L-Alanine <=> L-Glutamate + Pyruvate  (cytosol)
   Genes: WP_089346264.1 or WP_089347433.1

3. Aspartate transaminase (ASPTA), EC 2.6.1.1
   2-Oxoglutarate + L-Aspartate <=> L-Glutamate + Oxaloacetate  (cytosol)
   Genes: WP_089346264.1 or WP_089347129.1 or WP_089348947.1

4. Aspartate semialdehyde dehydrogenase  irreversible (ASADi), EC 1.2.1.11
   4-Phospho-L-aspartate + H+ + NADPH => L-Aspartate 4-semialdehyde + NADP+ + Phosphate  (cytosol)
   Genes: WP_089349790.1

5. L-asparaginase (ASNNpp), EC 3.5.1.38
   L-Asparagine + H2O => L-Aspartate + Ammonium  (periplasm)
   Genes: WP_089347564.1

6. L-asparaginase (ASNN), EC 3.5.1.38
   L-Asparagine + H2O => L-Aspartate + Ammonium  (cytosol)
   Genes: WP_089347564.1 or WP_089348042.1

7. Asparagine synthase (glutamine-hydrolysing) (ASNS1), EC 6.3.5.4
   L-Aspartate + ATP + L-Glutamine + H2O => AMP + L-Asparagine + L-Glutamate + H+ + Diphosphate  (cytosol)
   Genes: WP_089347599.1

8. Asparagine synthetase (ASNS2), EC 6.3.1.1
   L-Aspartate + ATP + Ammonium => AMP + L-Asparagine + H+ + Diphosphate  (cytosol)
   Genes: WP_089348846.1

Genes: WP_089346786.1, WP_089346264.1, WP_089347433.1, WP_089349790.1, WP_089347564.1, WP_089348042.1, WP_089347599.1, WP_089348846.1, WP_089347129.1, WP_089348947.1